Organism: Rubricella aquisinus. Proteins placed by automatic annotation (unreviewed entries).

Sub-pathway: (S)-dihydroorotate from bicarbonate
Step 1 of 3: carbamoyl-phosphate synthase (glutamine-hydrolyzing) (EC 6.3.5.5); glutaminase (EC 3.5.1.2). Genes: carA (FHS89_002296, A0A840WYP7)
  hydrogencarbonate + L-glutamine + 2 ATP + H2O = carbamoyl phosphate + L-glutamate + 2 ADP + phosphate + 2 H(+) [RHEA:18633]
  L-glutamine + H2O = L-glutamate + NH4(+) [RHEA:15889]
Step 1 of 3: carbamoyl-phosphate synthase (glutamine-hydrolyzing) (EC 6.3.5.5); carbamoyl-phosphate synthase (ammonia) (EC 6.3.4.16). Genes: carB (FHS89_002845, A0A840WRZ7)
  hydrogencarbonate + L-glutamine + 2 ATP + H2O = carbamoyl phosphate + L-glutamate + 2 ADP + phosphate + 2 H(+) [RHEA:18633]
  hydrogencarbonate + NH4(+) + 2 ATP = carbamoyl phosphate + 2 ADP + phosphate + 2 H(+) [RHEA:18029]
Step 2 of 3: aspartate carbamoyltransferase (EC 2.1.3.2). Genes: pyrB (FHS89_000417, A0A840WH27)
  carbamoyl phosphate + L-aspartate = N-carbamoyl-L-aspartate + phosphate + H(+) [RHEA:20013]
Step 3 of 3: dihydroorotase (EC 3.5.2.3). Genes: pyrC (FHS89_000318, A0A840WSY9)
  (S)-dihydroorotate + H2O = N-carbamoyl-L-aspartate + H(+) [RHEA:24296]

Sub-pathway: orotate from (S)-dihydroorotate (quinone route)
Step 1 of 1: dihydroorotate dehydrogenase (quinone) (EC 1.3.5.2). Genes: FHS89_002038 (A0A840WLQ1)
  (S)-dihydroorotate + a quinone = orotate + a quinol [RHEA:30187]

Sub-pathway: UMP from orotate
Step 1 of 2: orotate phosphoribosyltransferase (EC 2.4.2.10). Genes: pyrE (FHS89_000320, A0A840WKY6)
  orotidine 5'-phosphate + diphosphate = orotate + 5-phospho-alpha-D-ribose 1-diphosphate [RHEA:10380]
Step 2 of 2: orotidine-5'-phosphate decarboxylase (EC 4.1.1.23). Genes: pyrF (FHS89_003169, A0A840WSZ2)
  orotidine 5'-phosphate + H(+) = UMP + CO2 [RHEA:11596]

Pathway: UMP biosynthesis via de novo pathway (pyrimidine metabolism) in Rubricella aquisinus.
